Organism: Thermoleophilum album YS-3, genome GCF_028867705.1 (Actinomycetota); 8 of 12 orthologous groups of one pathway present.

- MetL1, Aspartate kinase (COG0527; EC 2.7.2.4): JDY09_RS01220 (WP_274717058.1, 461 aa)
- Asd, Aspartate-semialdehyde dehydrogenase (COG0136; EC 1.2.1.11): JDY09_RS01225 (WP_274717061.1, 341 aa)
- DapA, 4-hydroxy-tetrahydrodipicolinate synthase (COG0329; EC 4.3.3.7): JDY09_RS05190 (WP_274715868.1, 284 aa)
- DapB, 4-hydroxy-tetrahydrodipicolinate reductase (COG0289; EC 1.17.1.8): JDY09_RS05200 (WP_274715870.1, 220 aa)
- DapF, Diaminopimelate epimerase (COG0253; EC 5.1.1.7): JDY09_RS05125 (WP_274715855.1, 309 aa)
- LysA, Diaminopimelate decarboxylase (COG0019; EC 4.1.1.20): JDY09_RS07525 (WP_274716315.1, 432 aa)
- ARO8, 2-aminoadipate aminotransferase (COG1167; EC 2.6.1.39): JDY09_RS09155 (WP_274716626.1, 367 aa), JDY09_RS09865 (WP_274716759.1, 464 aa)
- Lys2b, 2-aminoadipate reductase (COG3320; EC 1.2.1.31): JDY09_RS07875 (WP_274716383.1, 680 aa)
Not found in this genome: DapD (COG2171), AbgB (COG1473), LysX (COG0189), Saccharopine reductase (COG1748)

Pathway or system: Lysine biosynthesis.
